Organism: Homo sapiens

Predicted complexes listed under this subunit:
1. CTPS1, TIGD3, [this subunit], CTPS2 [hu.MAP3]

Subunit: ZBTB49